TXNDC16
Organism: Homo sapiens
Evidence: text mining, prediction, high-throughput screens or automatic expansion of pathway diagrams; not curated as such by hand
Identifier: Q9P2K2
Protein name: Thioredoxin domain-containing protein 16

Text-mined or predicted regulation:
- Transcription factors without a cited paper, each regulates transcription of TXNDC16: CEBPA, CTCF, EGR1, ESR1, ETS1, FOS, FOXA1, HNF4A, TFAP2C, TP53 [PAZAR, DoRothEA confidence D]; PBX3 [ENCODE-proximal]; TERF2 [ReMap, DoRothEA confidence D]